Organism: Cardamine hirsuta
Source: MapMan bin assignment (PLAZA 5.0)

Genes assigned to this bin (1):
- CARHR252700

MapMan bin: Lipid metabolism > glycerolipid biosynthesis > cardiolipin > cardiolipin synthase
Identifier: 5.2.8.1
Parent bin: Lipid metabolism > glycerolipid biosynthesis > cardiolipin
